MapMan bin: Chromatin organisation > post-translational histone modification > histone lysine methylation > class-I histone methyltransferase activities > PRC2 histone methylation complex > VRN/FIS/EMF core subcomplexes > component MSI1
Species: Panicum hallii
Database: MapMan bin assignment (PLAZA 5.0)
Identifier: 12.3.3.2.1.1.1
Parent bin: Chromatin organisation > post-translational histone modification > histone lysine methylation > class-I histone methyltransferase activities > PRC2 histone methylation complex > VRN/FIS/EMF core subcomplexes

Genes assigned to this bin (1):
- Pahal.9G156500
